Organism: Acer truncatum
Source: MapMan bin assignment (PLAZA 5.0)

Genes assigned to this bin (1):
- Atru.chr3.1489

MapMan bin: Protein biosynthesis > translation initiation > Pre-Initiation Complex (PIC) module > eIF2 Met-tRNA binding factor activity > eIF2-alpha kinase (GCN2)
Identifier: 17.4.1.2.5
Parent bin: Protein biosynthesis > translation initiation > Pre-Initiation Complex (PIC) module > eIF2 Met-tRNA binding factor activity
